Organism: Hordeum vulgare
Source: MapMan bin assignment (PLAZA 5.0)

Genes assigned to this bin (2):
- Horvu_MOREX_3H01G724900
- Horvu_MOREX_5H01G120800

MapMan bin: Protein homeostasis > protein quality control > ER Quality Control (ERQC) machinery > BiP chaperone system > co-chaperone (P58/ERdj6)
Identifier: 19.1.1.2.3
Parent bin: Protein homeostasis > protein quality control > ER Quality Control (ERQC) machinery > BiP chaperone system
